Organism: Trichinella papuae. Proteins placed by automatic annotation (unreviewed entries).

Member: hexokinase (EC 2.7.1.1); glucokinase (EC 2.7.1.2). Genes: T10_8892 (A0A0V1N5U1)
  D-glucose + ATP = D-glucose 6-phosphate + ADP + H(+) [RHEA:17825]
  a D-hexose + ATP = a D-hexose 6-phosphate + ADP + H(+) [RHEA:22740]
Member: hexokinase (EC 2.7.1.1); glucokinase (EC 2.7.1.2). Genes: Hex-t2 (T10_9253, A0A0V1N206)
  D-glucose + ATP = D-glucose 6-phosphate + ADP + H(+) [RHEA:17825]
  a D-hexose + ATP = a D-hexose 6-phosphate + ADP + H(+) [RHEA:22740]
  D-fructose + ATP = D-fructose 6-phosphate + ADP + H(+) [RHEA:16125]

Pathway: hexose metabolism (carbohydrate metabolism) in Trichinella papuae.
